MapMan bin: External stimuli response > virus > tobamovirus multiplication
Species: Oryza brachyantha
Database: MapMan bin assignment (PLAZA 5.0)
Identifier: 26.11.2
Parent bin: External stimuli response > virus
Child terms with annotated genes: External stimuli response > virus > tobamovirus multiplication > replication host factor (TOM1) (3); External stimuli response > virus > tobamovirus multiplication > replication host factor (TOM2A) (1); External stimuli response > virus > tobamovirus multiplication > replication host factor (TOM2B) (1); External stimuli response > virus > tobamovirus multiplication > small GTPase (ARL8) (2)

External stimuli response > virus > tobamovirus multiplication > replication host factor (TOM1) (3):
- LOC102707508 (tobamovirus multiplication protein 1-like)
- LOC102718435 (tobamovirus multiplication protein 3-like)
- OB10G24130

External stimuli response > virus > tobamovirus multiplication > replication host factor (TOM2A) (1):
- LOC102711552 (tobamovirus multiplication protein 2A)

External stimuli response > virus > tobamovirus multiplication > replication host factor (TOM2B) (1):
- LOC102712613 (tobamovirus multiplication protein 2B-like)

External stimuli response > virus > tobamovirus multiplication > small GTPase (ARL8) (2):
LOC102707101, LOC102712053
